1-deoxy-D-xylulose 5-phosphate biosynthesis in Geodermatophilus saharensis

Class: Metabolic intermediate biosynthesis. Proteins placed by automatic annotation (unreviewed entries).

Sub-pathway: 1-deoxy-D-xylulose 5-phosphate from D-glyceraldehyde 3-phosphate and pyruvate
Step 1 of 1: 1-deoxy-D-xylulose-5-phosphate synthase (EC 2.2.1.7). Genes: dxs (SAMN04488107_2357, A0A239E3V7)
  D-glyceraldehyde 3-phosphate + pyruvate + H(+) = 1-deoxy-D-xylulose 5-phosphate + CO2 [RHEA:12605]
